One subsystem of EMBL GEMs Haemophilus somnus 2336, a genome-scale metabolic model of Haemophilus somnus 2336: 61 reactions and 73 genes.
The model file names no subsystems; reactions are grouped by the subsystem or pathway that their identifiers have in BiGG, VMH, KEGG or MetaCyc, so a group may be only a fragment of its pathway.

1. 2 Phosphoglycolate transport inout via proton symport
   H+ [extracellular space] + 2-Phosphoglycolate [extracellular space] ⇌ 2-Phosphoglycolate [cytosol] + H+ [cytosol]

2. 4-hydroxy-L-threonine transport
   4-Hydroxy-L-threonine [extracellular space] ⇌ 4-Hydroxy-L-threonine [periplasm]
   Genes: mak [WP_011609407_1] or HSM_RS07440 [WP_012340590_1]

3. Adenosine transport in via proton symport
   Adenosine [extracellular space] + H+ [extracellular space] → Adenosine [cytosol] + H+ [cytosol]
   Genes: HSM_RS00825 [WP_011608443_1]

4. L-arabinose transport via proton symport
   L-Arabinose [extracellular space] + H+ [extracellular space] ⇌ L-Arabinose [cytosol] + H+ [cytosol]
   Genes: HSM_RS02090 [WP_012341257_1]

5. L asparagine reversible transport via proton symport
   L-Asparagine [extracellular space] + H+ [extracellular space] ⇌ L-Asparagine [cytosol] + H+ [cytosol]
   Genes: HSM_RS00120 [WP_012341110_1]

6. L aspartate reversible transport via proton symport
   L-Aspartate [extracellular space] + H+ [extracellular space] ⇌ L-Aspartate [cytosol] + H+ [cytosol]
   Genes: HSM_RS00120 [WP_012341110_1]

7. Calcium transport inout via proton antiporter
   Calcium [cytosol] + H+ [extracellular space] ⇌ H+ [cytosol] + Calcium [extracellular space]
   Genes: HSM_RS03125 [WP_012341438_1]

8. Cadminum transport out via antiport
   Cadmium [cytosol] + H+ [extracellular space] + Potassium [extracellular space] → H+ [cytosol] + Potassium [cytosol] + Cadmium [extracellular space]

9. Citrulline reversible transport via proton symport
   H+ [extracellular space] + L-Citrulline [extracellular space] ⇌ L-Citrulline [cytosol] + H+ [cytosol]

10. Citrate transport in via Ni complex
   Citrate [extracellular space] + H+ [extracellular space] + Nickel [extracellular space] → Citrate [cytosol] + H+ [cytosol] + Nickel [cytosol]

11. Cytidine transport in via proton symport
   Cytidine [extracellular space] + H+ [extracellular space] → Cytidine [cytosol] + H+ [cytosol]
   Genes: HSM_RS00825 [WP_011608443_1]

12. D-alanine transport via proton symport
   D-Alanine [extracellular space] + H+ [extracellular space] ⇌ D-Alanine [cytosol] + H+ [cytosol]
   Genes: HSM_RS07810 [WP_012340657_1]

13. Dodecanoate transport via proton symport
   Dodecanoate (n-C12:0) [periplasm] + H+ [periplasm] → Dodecanoate (n-C12:0) [cytosol] + H+ [cytosol]

14. 1-deoxy-d-xyluose transport
   1-deoxy-D-xylulose [extracellular space] ⇌ 1-deoxy-D-xylulose [periplasm]
   Genes: mak [WP_011609407_1] or HSM_RS07440 [WP_012340590_1]

15. Iron (II) transport via ABC system
   ATP [cytosol] + H2O [cytosol] + Fe2+ [extracellular space] → ADP [cytosol] + Fe2+ [cytosol] + H+ [cytosol] + Phosphate [cytosol]
   Genes: hflX [WP_012340262_1]

16. D-galactose transport via ABC system, EC 3.6.3.17
   ATP [cytosol] + H2O [cytosol] + D-Galactose [extracellular space] → ADP [cytosol] + D-Galactose [cytosol] + H+ [cytosol] + Phosphate [cytosol]
   Genes: mglC [WP_012340223_1] and mglA [WP_012340230_1] and mglB [WP_012340240_1]

17. D-glucosamine transport via PEP:Pyr PTS
   Phosphoenolpyruvate [cytosol] + D-Glucosamine [extracellular space] → D-Glucosamine 6-phosphate [cytosol] + Pyruvate [cytosol]
   Genes: HSM_RS04975 [WP_011608765_1] and ptsH [WP_011609253_1] and ptsI [WP_012340207_1] and HSM_RS04970 [WP_012341762_1] and manX [WP_012341764_1]

18. D-gluconate transport via proton symport, reversible
   D-Gluconate [extracellular space] + H+ [extracellular space] ⇌ D-Gluconate [cytosol] + H+ [cytosol]
   Genes: HSM_RS02930 [WP_012341407_1] or HSM_RS03595 [WP_012341531_1] or WP_075290606.1

19. D-glucose transport via PEP:Pyr PTS
   Phosphoenolpyruvate [cytosol] + D-Glucose [extracellular space] → D-Glucose 6-phosphate [cytosol] + Pyruvate [cytosol]
   Genes: HSM_RS04975 [WP_011608765_1] and ptsH [WP_011609253_1] and ptsI [WP_012340207_1] and HSM_RS04970 [WP_012341762_1] and manX [WP_012341764_1]

20. L-glutamine transport via ABC system, EC 3.6.3.21
   ATP [cytosol] + H2O [cytosol] + L-Glutamine [extracellular space] → ADP [cytosol] + L-Glutamine [cytosol] + H+ [cytosol] + Phosphate [cytosol]
   Genes: WP_011608364.1 and HSM_RS00405 [WP_012341606_1] and HSM_RS00415 [WP_012341625_1]

21. Na+/glutamate symport
   L-Glutamate [extracellular space] + Sodium [extracellular space] → L-Glutamate [cytosol] + Sodium [cytosol]
   Genes: gltS [WP_012341474_1]

22. Glycine betaine transport via proton symport, reversible
   Glycine betaine [extracellular space] + H+ [extracellular space] ⇌ Glycine betaine [cytosol] + H+ [cytosol]

23. Glycerol-3-phosphate : phosphate antiporter
   Phosphate [cytosol] + Glycerol 3-phosphate [extracellular space] → Glycerol 3-phosphate [cytosol] + Phosphate [extracellular space]
   Genes: glpT [WP_011608668_1]

24. Hexadecanoate transport via proton symport
   H+ [extracellular space] + Hexadecanoate (n-C16:0) [extracellular space] → H+ [cytosol] + Hexadecanoate (n-C16:0) [cytosol]
   Genes: HSM_RS01745 [WP_012341200_1]

25. Hexadecanoate transport via proton symport
   H+ [periplasm] + Hexadecanoate (n-C16:0) [periplasm] → H+ [cytosol] + Hexadecanoate (n-C16:0) [cytosol]
   Genes: HSM_RS06650 [WP_012340445_1] or HSM_RS01745 [WP_012341200_1]

26. Mercury transport
   Hg2+ [extracellular space] ⇌ Hg2+ [cytosol]

27. L isoleucine reversible transport via proton symport
   H+ [extracellular space] + L-Isoleucine [extracellular space] ⇌ H+ [cytosol] + L-Isoleucine [cytosol]
   Genes: brnQ [WP_011609643_1] or (HSM_RS07910 [WP_012340675_1] and HSM_RS07915 [WP_012340676_1])

28. Inositol transport in via proton symport
   H+ [extracellular space] + Myo-Inositol [extracellular space] ⇌ H+ [cytosol] + Myo-Inositol [cytosol]

29. L leucine reversible transport via proton symport
   H+ [extracellular space] + L-Leucine [extracellular space] ⇌ H+ [cytosol] + L-Leucine [cytosol]
   Genes: brnQ [WP_011609643_1] or (HSM_RS07910 [WP_012340675_1] and HSM_RS07915 [WP_012340676_1])

30. Malate HNa lactate antiporter
   L-Lactate [cytosol] + Sodium [cytosol] + 2 H+ [extracellular space] + L-Malate [extracellular space] → 2 H+ [cytosol] + L-Malate [cytosol] + L-Lactate [extracellular space] + Sodium [extracellular space]
   Genes: HSM_RS06500 [WP_012340418_1]

31. L malate reversible transport via proton symport
   H+ [extracellular space] + L-Malate [extracellular space] ⇌ H+ [cytosol] + L-Malate [cytosol]
   Genes: HSM_RS00120 [WP_012341110_1]

32. Maltose transport via ABC system, EC 3.6.3.19
   ATP [cytosol] + H2O [cytosol] + Maltose [extracellular space] → ADP [cytosol] + H+ [cytosol] + Maltose [cytosol] + Phosphate [cytosol]

33. D-mannose transport via PEP:Pyr PTS
   Phosphoenolpyruvate [cytosol] + D-Mannose [extracellular space] → D-Mannose 6-phosphate [cytosol] + Pyruvate [cytosol]
   Genes: HSM_RS04975 [WP_011608765_1] and ptsH [WP_011609253_1] and ptsI [WP_012340207_1] and HSM_RS04970 [WP_012341762_1] and manX [WP_012341764_1]

34. L-methionine transport via ABC system
   ATP [cytosol] + H2O [cytosol] + L-Methionine [extracellular space] → ADP [cytosol] + H+ [cytosol] + L-Methionine [cytosol] + Phosphate [cytosol]
   Genes: HSM_RS02895 [WP_012341401_1] and HSM_RS02900 [WP_012341402_1] and metN [WP_012341403_1]

35. Mannitol transport via PEP:Pyr PTS
   Phosphoenolpyruvate [cytosol] + D-Mannitol [extracellular space] → D-Mannitol 1-phosphate [cytosol] + Pyruvate [cytosol]
   Genes: ptsH [WP_011609253_1] and ptsI [WP_012340207_1] and HSM_RS04230 [WP_012341641_1]

36. Manganese transport in via proton symport
   H+ [extracellular space] + Mn2+ [extracellular space] → H+ [cytosol] + Mn2+ [cytosol]

37. NADH: quinone oxidoreductas, NQR-type
   4 H+ [cytosol] + Sodium [cytosol] + NADH [cytosol] + Ubiquinone-8 [cytosol] → NAD+ [cytosol] + Ubiquinol-8 [cytosol] + 3 H+ [periplasm] + Sodium [periplasm]
   Genes: nqrF [WP_011609832_1] and HSM_RS09495 [WP_011609834_1] and HSM_RS09500 [WP_011609835_1] and HSM_RS09505 [WP_011609836_1] and nqrE [WP_012340937_1] and HSM_RS09510 [WP_012340938_1]

38. Sodium proton antiporter (H:NA is 2)
   Sodium [cytosol] + 2 H+ [extracellular space] → 2 H+ [cytosol] + Sodium [extracellular space]
   Genes: HSM_RS07665 [WP_012340630_1] or nhaA [WP_041605296_1]

39. Nitrate transport in via nitrite antiport
   Nitrite [cytosol] + Nitrate [extracellular space] → Nitrate [cytosol] + Nitrite [extracellular space]

40. Octadecanoate transport via proton symport
   H+ [extracellular space] + Octadecanoate (n-C18:0) [extracellular space] → H+ [cytosol] + Octadecanoate (n-C18:0) [cytosol]
   Genes: HSM_RS01745 [WP_012341200_1]

41. Octadecanoate transport via proton symport
   H+ [periplasm] + Octadecanoate (n-C18:0) [periplasm] → H+ [cytosol] + Octadecanoate (n-C18:0) [cytosol]
   Genes: HSM_RS09365 [WP_012340915_1]

42. Octadecenoate transport via proton symport
   H+ [periplasm] + Octadecenoate (n-C18:1) [periplasm] → H+ [cytosol] + Octadecenoate (n-C18:1) [cytosol]
   Genes: HSM_RS09365 [WP_012340915_1]

43. Putrescine transport via ABC system, EC 3.6.3.31
   ATP [cytosol] + H2O [cytosol] + Putrescine [extracellular space] → ADP [cytosol] + H+ [cytosol] + Phosphate [cytosol] + Putrescine [cytosol]
   Genes: potA [WP_011609312_1] and potB [WP_011609313_1] and potC [WP_011609314_1] and HSM_RS07890 [WP_012340672_1]

44. Ferredoxin:NAD oxidoreductase ( 2 protons traslocation)
   3 H+ [cytosol] + NAD+ [cytosol] + Ferredoxin (reduced form 4:2) [cytosol] → NADH [cytosol] + 2 H+ [extracellular space] + Ferredoxin (oxidized form 4:2) [cytosol]
   Genes: rsxA [WP_012340683_1] and rsxB [WP_012340684_1] and rsxC [WP_012340685_1] and rsxD [WP_012340686_1] and rsxG [WP_012340687_1] and HSM_RS07970 [WP_012340688_1]

45. Spermidine transport via ABC system, EC 3.6.3.31
   ATP [cytosol] + H2O [cytosol] + Spermidine [extracellular space] → ADP [cytosol] + H+ [cytosol] + Phosphate [cytosol] + Spermidine [cytosol]
   Genes: potA [WP_011609312_1] and potB [WP_011609313_1] and potC [WP_011609314_1] and HSM_RS07890 [WP_012340672_1]

46. Sulfur diffusion
   Sulfur [extracellular space] ⇌ Sulfur [cytosol]
   Genes: none (spontaneous)

47. Succinate efflux via proton symport
   H+ [cytosol] + Succinate [cytosol] → H+ [extracellular space] + Succinate [extracellular space]
   Genes: dcuC [WP_012341645_1]

48. Thiamine transport via ABC system
   ATP [cytosol] + H2O [cytosol] + Thiamin [extracellular space] → ADP [cytosol] + H+ [cytosol] + Phosphate [cytosol] + Thiamin [cytosol]
   Genes: thiQ [WP_011609165_1] and thiP [WP_012340625_1] and thiB [WP_012340626_1]

49. Thymidine transport in via proton symport
   H+ [extracellular space] + Thymidine [extracellular space] → H+ [cytosol] + Thymidine [cytosol]
   Genes: HSM_RS00825 [WP_011608443_1]

50. L tryptophan reversible transport via proton symport
   H+ [extracellular space] + L-Tryptophan [extracellular space] ⇌ H+ [cytosol] + L-Tryptophan [cytosol]
   Genes: HSM_RS02365 [WP_012341300_1]

51. Tetradecanoate transport via proton symport
   H+ [extracellular space] + Tetradecanoate (n-C14:0) [extracellular space] → H+ [cytosol] + Tetradecanoate (n-C14:0) [cytosol]
   Genes: HSM_RS01745 [WP_012341200_1]

52. L tyrosine reversible transport via proton symport
   H+ [extracellular space] + L-Tyrosine [extracellular space] ⇌ H+ [cytosol] + L-Tyrosine [cytosol]
   Genes: HSM_RS06460 [WP_011608933_1]

53. Uracil transport in via proton symport
   H+ [extracellular space] + Uracil [extracellular space] → H+ [cytosol] + Uracil [cytosol]
   Genes: HSM_RS01450 [WP_012341148_1]

54. L valine reversible transport via proton symport
   H+ [extracellular space] + L-Valine [extracellular space] ⇌ H+ [cytosol] + L-Valine [cytosol]
   Genes: brnQ [WP_011609643_1] or (HSM_RS07910 [WP_012340675_1] and HSM_RS07915 [WP_012340676_1])

55. D-xylose transport via ABC system
   ATP [cytosol] + H2O [cytosol] + D-Xylose [extracellular space] → ADP [cytosol] + H+ [cytosol] + Phosphate [cytosol] + D-Xylose [cytosol]
   Genes: xylG [WP_011608742_1] and HSM_RS04835 [WP_012341739_1] and xylF [WP_012341740_1]

56. Copper transport via ABC system, EC 3.6.3.4
   ATP [cytosol] + H2O [cytosol] + Cu2+ [extracellular space] → ADP [cytosol] + Cu2+ [cytosol] + H+ [cytosol] + Phosphate [cytosol]

57. Copper export via ATPase, EC 3.6.3.4
   ATP [cytosol] + Cu2+ [cytosol] + H2O [cytosol] → ADP [cytosol] + H+ [cytosol] + Phosphate [cytosol] + Cu2+ [extracellular space]
   Genes: WP_041605332.1

58. Formate transport in via proton symport
   Formate [extracellular space] + H+ [extracellular space] → Formate [cytosol] + H+ [cytosol]
   Genes: focA [WP_012340233_1]

59. Formate transport via diffusion
   Formate [cytosol] → Formate [extracellular space]
   Genes: focA [WP_012340233_1]

60. D-ribose transport via ABC system, EC 3.6.3.17
   ATP [cytosol] + H2O [cytosol] + D-Ribose [extracellular space] → ADP [cytosol] + H+ [cytosol] + Phosphate [cytosol] + D-Ribose [cytosol]
   Genes: (HSM_RS02195 [WP_012341273_1] and fucU [WP_012341412_1] and HSM_RS04210 [WP_012341637_1] and HSM_RS04215 [WP_012341638_1]) or (rbsD [WP_012341700_1] and rbsA [WP_012341710_1] and rbsC [WP_012341719_1] and rbsB [WP_012341728_1])

61. D ribose transport out via ABC system
   ATP [cytosol] + H2O [cytosol] + D-Ribose [cytosol] → ADP [cytosol] + H+ [cytosol] + Phosphate [cytosol] + D-Ribose [extracellular space]
   Genes: HSM_RS02195 [WP_012341273_1] and fucU [WP_012341412_1] and HSM_RS04210 [WP_012341637_1] and HSM_RS04215 [WP_012341638_1]

Subsystem: Transport